Organism: Tepidibacillus fermentans. Proteins placed by automatic annotation (unreviewed entries).

Sub-pathway: NH(3) and pyruvate from L-alanine
Step 1 of 1: alanine dehydrogenase (EC 1.4.1.1). Genes: EDD72_102117 (A0A4R3KL55)
  L-alanine + NAD(+) + H2O = pyruvate + NH4(+) + NADH + H(+) [RHEA:18405]

Pathway: L-alanine degradation via dehydrogenase pathway (amino-acid degradation) in Tepidibacillus fermentans.
